Path2Models BMID000000140952: N-Glycan biosynthesis
Organism: Desulfotomaculum kuznetsovii (strain DSM 6115 / VKM B-1805 / 17)
1 reaction and 1 gene.
The model assigns no subsystems; reactions are grouped by the KEGG pathway of their KEGG reaction, so a group may be only a fragment of its pathway. Arrows are two-way because the pipeline did not curate directions.

1. GDPmannose:dolichyl-phosphate O-beta-D-mannosyltransferase, EC 2.4.1.83
   H(+) + GDP-alpha-D-mannose + Dolichyl phosphate ⇌ Dolichyl phosphate D-mannose + GDP(2-)  (intracellular)
   Genes: Desku_2584